Organism: Actinopolyspora saharensis. Proteins placed by automatic annotation (unreviewed entries).

Sub-pathway: cob(II)yrinate a,c-diamide from precorrin-2 (aerobic route)
Step 9 of 10: hydrogenobyrinic acid a,c-diamide synthase (glutamine-hydrolyzing) (EC 6.3.5.9). Genes: cobB (SAMN04489718_1794, A0A1H1AYJ8)
  hydrogenobyrinate + 2 L-glutamine + 2 ATP + 2 H2O = hydrogenobyrinate a,c-diamide + 2 L-glutamate + 2 ADP + 2 phosphate + 2 H(+) [RHEA:12544]

Sub-pathway: cob(II)yrinate a,c-diamide from sirohydrochlorin (anaerobic route)
Step 6 of 10: cobalt-precorrin-5B (C(1))-methyltransferase (EC 2.1.1.195). Genes: cbiD (SAMN04489718_1781, A0A1H1AXM2)
  Co-precorrin-5B + S-adenosyl-L-methionine = Co-precorrin-6A + S-adenosyl-L-homocysteine [RHEA:26285]

Sub-pathway: adenosylcobalamin from cob(II)yrinate a,c-diamide
Step 2 of 7: corrinoid adenosyltransferase (EC 2.5.1.17). Genes: SAMN04489718_2256 (A0A1H1DW65)
  2 cob(II)alamin + reduced [electron-transfer flavoprotein] + 2 ATP = 2 adenosylcob(III)alamin + 2 triphosphate + oxidized [electron-transfer flavoprotein] + 3 H(+) [RHEA:28671]
  2 cob(II)yrinate a,c diamide + reduced [electron-transfer flavoprotein] + 2 ATP = 2 adenosylcob(III)yrinate a,c-diamide + 2 triphosphate + oxidized [electron-transfer flavoprotein] + 3 H(+) [RHEA:11528]
Step 5 of 7: adenosylcobinamide-phosphate guanylyltransferase (EC 2.7.7.62); adenosylcobinamide kinase (EC 2.7.1.156). Genes: SAMN04489718_0024 (A0A1H0XUQ5)
  adenosylcob(III)inamide phosphate + GTP + H(+) = adenosylcob(III)inamide-GDP + diphosphate [RHEA:22712]
  adenosylcob(III)inamide + GTP = adenosylcob(III)inamide phosphate + GDP + H(+) [RHEA:15765]
  adenosylcob(III)inamide + ATP = adenosylcob(III)inamide phosphate + ADP + H(+) [RHEA:15769]
Step 7 of 7: adenosylcobinamide-GDP ribazoletransferase (EC 2.7.8.26). Genes: cobS (SAMN04489718_0022, A0A1H0XUM4)
  alpha-ribazole 5'-phosphate + adenosylcob(III)inamide-GDP = adenosylcob(III)alamin 5'-phosphate + GMP + H(+) [RHEA:23560]
  alpha-ribazole + adenosylcob(III)inamide-GDP = adenosylcob(III)alamin + GMP + H(+) [RHEA:16049]

Not placed at a step:
Other members. Genes: SAMN04489718_1779 (A0A1H1AXI0), SAMN04489718_1782 (A0A1H1AXK8), SAMN04489718_1783 (A0A1H1AXM4), SAMN04489718_1784 (A0A1H1AY68), SAMN04489718_1792 (A0A1H1AYD9), SAMN04489718_1793 (A0A1H1AYF6), SAMN04489718_1780 (A0A1H1AYX3), cobQ (SAMN04489718_1831, A0A1H1D251), cobD (SAMN04489718_1974, A0A1H1D9W9)

Pathway: adenosylcobalamin biosynthesis (cofactor biosynthesis) in Actinopolyspora saharensis.
